# Enzyme classification > EC_3 hydrolases > EC_3.6 hydrolase acting on acid anhydride

Organism: Actinidia chinensis
Source: MapMan bin assignment (PLAZA 5.0)

Genes assigned to this bin (29):
- Actinidia00661
- Actinidia04105
- Actinidia04856
- Actinidia06753
- Actinidia07434
- Actinidia09448
- Actinidia12275
- Actinidia18377
- Actinidia19526
- Actinidia22098
- Actinidia22439
- Actinidia23362
- Actinidia23782
- Actinidia23787
- Actinidia23822
- Actinidia24123
- Actinidia26403
- Actinidia30021
- Actinidia32493
- Actinidia33087
- Actinidia33910
- Actinidia34514
- Actinidia34550
- Actinidia35016
- Actinidia35917
- Actinidia37393
- Actinidia37851
- Actinidia38625
- Actinidia39573

Identifier: 50.3.6
Parent bin: Enzyme classification > EC_3 hydrolases
